Protein lipoylation via exogenous pathway in Secundilactobacillus silagincola

Class: Protein modification. Proteins placed by automatic annotation (unreviewed entries).

Sub-pathway: protein N(6)-(lipoyl)lysine from lipoate
Step 1 of 2: lipoate--protein ligase (EC 6.3.1.20). Genes: lplA_1 (IWT5_00479, A0A1Z5H4H1), lplA_2 (IWT5_01317, A0A1Z5J288), lplA_3 (IWT5_01318, A0A1Z5J289), lplA_5 (IWT5_02033, A0A1Z5J548)
  L-lysyl-[lipoyl-carrier protein] + (R)-lipoate + ATP = N(6)-[(R)-lipoyl]-L-lysyl-[lipoyl-carrier protein] + AMP + diphosphate + H(+) [RHEA:49288]
